Organism: Drosophila navojoa. Proteins placed by automatic annotation (unreviewed entries).

Other members. Genes: AWZ03_006060 (A0A484BFG3), AWZ03_002481 (A0A484BQT2)

Pathway: protein neddylation (protein modification) in Drosophila navojoa.
